L-phenylalanine degradation in Streptomyces griseomycini

Class: Amino-acid degradation. Proteins placed by automatic annotation (unreviewed entries).

Sub-pathway: acetoacetate and fumarate from L-phenylalanine
Step 4 of 6: homogentisate 1,2-dioxygenase (EC 1.13.11.5). Genes: hmgA (FHS37_004888, A0A7W7PT57)
  homogentisate + O2 = 4-maleylacetoacetate + H(+) [RHEA:15449]

Not placed at a step:
Other members. Genes: FHS37_001720 (A0A7W7PQK0)
